Pathway: Alanine, aspartate and glutamate metabolism - Agromyces endophyticus
KEGG pathway aeg00250
Organism: Agromyces endophyticus (Prokaryotes > Bacteria > Actinomycetota > Agromyces)
Projected from a reference pathway through KEGG orthologs, so not all of it need apply to this organism.
Only part of this genome's gene assignments is listed here.
Class: Metabolism > Amino acid metabolism

[Reactions]
* L-Aspartate => N-(L-Arginino)succinate. ATP + L-Citrulline + L-Aspartate <=> AMP + Diphosphate + N-(L-Arginino)succinate (R01954, EC 6.3.4.5). Catalysed by argininosuccinate synthase: argG (MUN74_10685).
